L-histidine biosynthesis in Prototheca wickerhamii

Class: Amino-acid biosynthesis. Proteins placed by automatic annotation (unreviewed entries).

Sub-pathway: L-histidine from 5-phospho-alpha-D-ribose 1-diphosphate
Step 1 of 9: ATP phosphoribosyltransferase (EC 2.4.2.17). Genes: Q5IWW8
  1-(5-phospho-beta-D-ribosyl)-ATP + diphosphate = 5-phospho-alpha-D-ribose 1-diphosphate + ATP [RHEA:18473]

Not placed at a step:
Other members. Genes: Q5ILH7
